Organism: Zea mays
Source: MapMan bin assignment (PLAZA 5.0)

Genes assigned to this bin (1):
- LOC732792 (chloroplast RNA processing 1)

MapMan bin: RNA processing > organelle machinery > post-transcriptional gene expression regulation > plastidial mRNA processing factor (CRP1)
Identifier: 16.11.5.2
Parent bin: RNA processing > organelle machinery > post-transcriptional gene expression regulation
